CD22: predicted functional interactions
Reactome functional interaction network. Organism: Homo sapiens.

- CD22 has a predicted functional interaction (classifier score) with INPP5D (0.93).